Glycine biosynthesis in Spongiivirga citrea

Class: Amino-acid biosynthesis. Proteins placed by automatic annotation (unreviewed entries).

Sub-pathway: glycine from L-serine
Step 1 of 1: glycine hydroxymethyltransferase (EC 2.1.2.1). Genes: glyA (GWK10_09900, A0A6M0CKK3)
  (6R)-5,10-methylene-5,6,7,8-tetrahydrofolate + glycine + H2O = (6S)-5,6,7,8-tetrahydrofolate + L-serine [RHEA:15481]
